EMBL GEMs Flaviramulus ichthyoenteri Th78: Aromatic Compounds Degradation, Toluene Pathway
Organism: Flaviramulus ichthyoenteri Th78
4 reactions and 2 genes.
The model file names no subsystems; reactions are grouped by the subsystem or pathway that their identifiers have in BiGG, VMH, KEGG or MetaCyc, so a group may be only a fragment of its pathway.

- O2 + Catechol -> 2-Hydroxymuconate semialdehyde in the cytosol. Catechol 2 3 dioxygenase (EC 1.13.11.2), no gene assigned.
- H2O + NAD+ + 2-Hydroxymuconate semialdehyde -> 3 H+ + NADH + 2-Hydroxymuconate in the cytosol. 2 Hydroxymuconate semialdehyde (EC 1.2.1.85), encoded by WP_034043719.1.
- 2-Hydroxymuconate <-> 4-oxalocrotonate in the cytosol. 4 oxalocrotonate tautomerase (EC 5.3.2.6), no gene assigned.
- H+ + 4-oxalocrotonate -> CO2 + 2-Oxopent-4-enoate in the cytosol. 4 oxalocrotonate decarboxylase, encoded by WP_034044802.1.

Genes: WP_034044802.1, WP_034043719.1